MapMan bin: Cellular respiration > oxidative phosphorylation > cytochrome c reductase complex > component QCR10
Species: Fragaria vesca
Database: MapMan bin assignment (PLAZA 5.0)
Identifier: 2.4.3.9
Parent bin: Cellular respiration > oxidative phosphorylation > cytochrome c reductase complex

Genes assigned to this bin (1):
- FvH4_7g26050
